sorbitol biosynthesis II

Organism: Zea mays P39
Source: MaizeGDB_E2P2_P39 E2P2 pathway table (computationally predicted pathway/genome database)

Identifier: PWY-5530
Pathway class: Sorbitol Biosynthesis
Evidence in the reference record: computational

Summary (from the reference record of this pathway):
Summary from MetaCyc:

Sorbitol (D-glucitol) is a polyol found in many fruits (see D-sorbitol biosynthesis I). It is used commercially as a sweetener, humectant, texturizer, softener, and is a precursor of other products of commercial interest including vitamin C (see L-ascorbate biosynthesis III). It is produced by mainly chemical methods. The Gram-negative, fermentative, α-proteobacterium Zymomonas mobilis has been shown to biosynthesize sorbitol and gluconolactone from glucose and fructose in a one-step enzymatic reaction catalyzed by a unique enzyme, glucose-fructose oxidoreductase. This reaction has potential for the biotechnological production of sorbitol. Reviewed in and [PMID 15304760].

This reaction takes place in the periplasm. Periplasmic glucose and fructose are derived from sucrose in the environment via extracellular levan sucrase (LevU) and sucrase (invertase, InvB) secreted by this organism. Glucose and fructose enter the cell by a facilitated diffusion system. These extracellular enzymes allow Z. mobilis to utilize sucorse from sugar-rich plant saps, or honey as an energy source [PMID 10333527]. Reviewed in and [PMID 15304760].

Glucono-δ-lactone in the periplasm is converted to gluconate by a lactonase. Sorbitol and gluconate are transported into the cytosol via sorbitol and gluconate carriers. Sorbitol is not metabolized further. It accumulates in the cytosol and may serve as an osmoprotectant when the organism grows in environments of high external osmolarity created by high concentrations of sugars, such as in saps from dessicated plants (in [PMID 8002594] and reviewed in ). Gluconate is converted to 6-phosphogluconate, which enters the Entner-Doudoroff pathway, as shown by the pathway link. Pyruvate produced by this pathway, or by subsequent glycolytic reactions (see the pathway link in Entner-Doudoroff shunt) is fermented anaerobically to mainly ethanol and carbon dioxide (see pyruvate fermentation to ethanol II). Reviewed in and [PMID 15304760]. 

Glucose and fructose can also directly enter the cytosol via facilitators and are fermented anaerobically to mainly ethanol and carbon dioxide. Aerobically, acetaldehyde and acetate are also produced. Zymomonas mobilis is a source of biotechnologically produced ethanol (in [PMID 9805385]). Reviewed in and [PMID 15304760].

Reactions in order:
1. keto-D-fructose + D-glucopyranose => D-glucono-1,5-lactone + D-sorbitol (EC 1.1.99.28; 1.1.99.28-RXN)
   enzyme: glucose-fructose oxidoreductase, encoded by Zm00040ab101400
2. D-glucono-1,5-lactone + H2O => H+ + D-gluconate (EC 3.1.1.17; GLUCONOLACT-RXN; spontaneous)
3. ATP + D-gluconate => H+ + D-gluconate 6-phosphate + ADP (EC 2.7.1.12; GLUCONOKIN-RXN)
   enzyme: gluconokinase, encoded by Zm00040ab189310

Genes (2): Zm00040ab101400, Zm00040ab189310
